Pathway: Arginine biosynthesis - Mycolicibacterium fluoranthenivorans
KEGG pathway mflu00220
Organism: Mycolicibacterium fluoranthenivorans (Prokaryotes > Bacteria > Actinomycetota > Mycolicibacterium)
Derived from the reference map by orthology, which does not show that the pathway is active here.
Only part of this genome's gene assignments is listed here.
Class: Metabolism > Amino acid metabolism

Ornithine-ammonia cycle (module M00978, complete in this genome)
1) Ammonia => L-Glutamine. ATP + L-Glutamate + Ammonia <=> ADP + Orthophosphate + L-Glutamine (R00253, EC 6.3.1.2). Catalysed by glutamine synthetase: glnT (HZU40_01130), glnA (HZU40_24385).
2) L-Glutamine => Carbamoyl phosphate. 2 ATP + L-Glutamine + HCO3- + H2O <=> 2 ADP + Orthophosphate + L-Glutamate + Carbamoyl phosphate (R00575, EC 6.3.5.5). Catalysed by carbamoyl-phosphate synthase large subunit: carB (HZU40_18360); carbamoyl-phosphate synthase small subunit: carA (HZU40_18355).
3) Carbamoyl phosphate => L-Citrulline. Carbamoyl phosphate + L-Ornithine <=> Orthophosphate + L-Citrulline (R01398, EC 2.1.3.3). Catalysed by ornithine carbamoyltransferase: argF (HZU40_22795).
4) L-Citrulline => N-(L-Arginino)succinate. Reaction R01954.
5) N-(L-Arginino)succinate => L-Arginine. N-(L-Arginino)succinate <=> Fumarate + L-Arginine (R01086, EC 4.3.2.1). Catalysed by argininosuccinate lyase: argH (HZU40_22780).
6) L-Arginine => CO2 + Ammonia. L-Arginine + 2 H2O <=> L-Ornithine + CO2 + 2 Ammonia (R13308, EC 3.5.3.27). Catalysed by arginine dihydrolase: HZU40_10010.

Further reactions
N-Acetyl-L-glutamate => N-Acetyl-L-glutamate 5-phosphate. ATP + N-Acetyl-L-glutamate <=> ADP + N-Acetyl-L-glutamate 5-phosphate (R02649, EC 2.7.2.8). Catalysed by acetylglutamate kinase: argB (HZU40_22805).
N-Acetyl-L-glutamate 5-semialdehyde => N-Acetylornithine. N-Acetylornithine + 2-Oxoglutarate <=> N-Acetyl-L-glutamate 5-semialdehyde + L-Glutamate (R02283, EC 2.6.1.11). Catalysed by acetylornithine/N-succinyldiaminopimelate aminotransferase: HZU40_22800.
L-Glutamate <=> Ammonia. L-Glutamate + NAD+ + H2O <=> 2-Oxoglutarate + Ammonia + NADH + H+ (R00243, EC 1.4.1.2). Catalysed by glutamate dehydrogenase: HZU40_11270, HZU40_26290.
L-Glutamine => Ammonia. L-Glutamine + H2O <=> L-Glutamate + Ammonia (R00256, EC 3.5.1.2, 6.3.5.5). Catalysed by glutaminase: glsA (HZU40_27660); carbamoyl-phosphate synthase large subunit: carB; carbamoyl-phosphate synthase small subunit: carA; phosphoribosylformylglycinamidine synthase subunit PurQ / glutaminase: purQ (HZU40_32145).
Urea-1-carboxylate => CO2. Urea-1-carboxylate + H2O <=> 2 CO2 + 2 Ammonia (R00005, EC 3.5.1.54). Catalysed by allophanate hydrolase: HZU40_21165.

Modules complete in this genome
Ornithine biosynthesis, glutamate => ornithine (M00028)
Ornithine-ammonia cycle (M00978)
